1,6-anhydro-N-acetylmuramate degradation in Roseovarius bejariae

Class: Amino-sugar metabolism. Proteins placed by automatic annotation (unreviewed entries).

Member: anhydro-N-acetylmuramic acid kinase (EC 2.7.1.170). Genes: anmK (FDP25_00955, A0A844CH28)
  1,6-anhydro-N-acetyl-beta-muramate + ATP + H2O = N-acetyl-D-muramate 6-phosphate + ADP + H(+) [RHEA:24952]
